L-threonine degradation via oxydo-reductase pathway in Streptomyces globosus

Class: Amino-acid degradation. Proteins placed by automatic annotation (unreviewed entries).

Sub-pathway: glycine from L-threonine
Step 1 of 2: L-threonine 3-dehydrogenase (EC 1.1.1.103). Genes: tdh (C0216_18670, A0A344U2S8)
  L-threonine + NAD(+) = (2S)-2-amino-3-oxobutanoate + NADH + H(+) [RHEA:13161]
Step 2 of 2: glycine C-acetyltransferase (EC 2.3.1.29). Genes: kbl (C0216_18665, A0A344U2S7)
  glycine + acetyl-CoA = (2S)-2-amino-3-oxobutanoate + CoA [RHEA:20736]
